7,8-dihydroneopterin triphosphate biosynthesis in Chryseobacterium polytrichastri

Class: Cofactor biosynthesis. Proteins placed by automatic annotation (unreviewed entries).

Sub-pathway: 7,8-dihydroneopterin triphosphate from GTP
Step 1 of 1: GTP cyclohydrolase I (EC 3.5.4.16). Genes: folE (SAMN05444267_103421, A0A1M7G0L0)
  GTP + H2O = 7,8-dihydroneopterin 3'-triphosphate + formate + H(+) [RHEA:17473]
